UMP biosynthesis via de novo pathway in Romboutsia maritimum

Class: Pyrimidine metabolism. Proteins placed by automatic annotation (unreviewed entries).

Sub-pathway: (S)-dihydroorotate from bicarbonate
Step 2 of 3: aspartate carbamoyltransferase (EC 2.1.3.2). Genes: pyrB (CHF27_009330, A0A371IRZ0)
  carbamoyl phosphate + L-aspartate = N-carbamoyl-L-aspartate + phosphate + H(+) [RHEA:20013]

Sub-pathway: orotate from (S)-dihydroorotate (NAD(+) route)
Step 1 of 1: dihydroorotate dehydrogenase (NAD(+)) (EC 1.3.1.14). Genes: pyrD (CHF27_009315, A0A371IRX4)
  (S)-dihydroorotate + NAD(+) = orotate + NADH + H(+) [RHEA:13513]
  (S)-dihydroorotate + A = orotate + AH2 [RHEA:18073]

Sub-pathway: UMP from orotate
Step 1 of 2: orotate phosphoribosyltransferase (EC 2.4.2.10). Genes: pyrE (CHF27_009310, A0A371IRX7)
  orotidine 5'-phosphate + diphosphate = orotate + 5-phospho-alpha-D-ribose 1-diphosphate [RHEA:10380]
Step 2 of 2: orotidine-5'-phosphate decarboxylase (EC 4.1.1.23). Genes: pyrF (CHF27_010490, A0A371IRA2)
  orotidine 5'-phosphate + H(+) = UMP + CO2 [RHEA:11596]
